# RNA processing > spliceosome-mediated pre-mRNA splicing > U2-type major spliceosome > U5 snRNP  complex > component *(YLS8)

Organism: Solanum tuberosum
Source: MapMan bin assignment (Mercator4 v7, UniTato)

Genes assigned to this bin (2):
- Soltu.DM.02G001460
- Soltu.DM.04G005700

Identifier: 15.1.1.4.1
Parent bin: RNA processing > spliceosome-mediated pre-mRNA splicing > U2-type major spliceosome > U5 snRNP  complex
